# Vesicle trafficking > ER export trafficking > protein cargo receptor activities > membrane protein cargo receptor (CNIH)

Organism: Sorghum bicolor
Source: MapMan bin assignment (PLAZA 5.0)

Genes assigned to this bin (2):
- LOC8064122 (protein cornichon homolog 1)
- LOC8069084 (protein cornichon homolog 4)

Identifier: 22.1.2.2
Parent bin: Vesicle trafficking > ER export trafficking > protein cargo receptor activities
